Galactose metabolism in Aegotheles bennettii

Class: Carbohydrate metabolism. Proteins placed by automatic annotation (unreviewed entries).

Member: aldose 1-epimerase (EC 5.1.3.3). Genes: Galm (AEGBEN_R06461, A0A7K6UMG1)
  alpha-D-glucose = beta-D-glucose [RHEA:10264]
  alpha-D-galactose = beta-D-galactose [RHEA:28675]
Member: UDP-glucose--hexose-1-phosphate uridylyltransferase (EC 2.7.7.12). Genes: Galt (AEGBEN_R02904, A0A7K6U916)
  alpha-D-galactose 1-phosphate + UDP-alpha-D-glucose = alpha-D-glucose 1-phosphate + UDP-alpha-D-galactose [RHEA:13989]
Member: UDP-glucose 4-epimerase (EC 5.1.3.2); UDP-N-acetylglucosamine 4-epimerase (EC 5.1.3.7). Genes: Gale (AEGBEN_R06179, A0A7K6U7I2)
  UDP-alpha-D-glucose = UDP-alpha-D-galactose [RHEA:22168]
  UDP-N-acetyl-alpha-D-glucosamine = UDP-N-acetyl-alpha-D-galactosamine [RHEA:20517]
